Terpenoid backbone biosynthesis - Thermococcus pacificus
KEGG pathway tpaf00900
Organism: Thermococcus pacificus (Prokaryotes > Archaea > Methanobacteriota > Thermococcus)
Derived from the reference map by orthology, which does not show that the pathway is active here.
Class: Metabolism > Metabolism of terpenoids and polyketides

Terpenoids, also known as isoprenoids, are a large class of natural products consisting of isoprene (C5) units. There are two biosynthetic pathways, the mevalonate pathway and the non-mevalonate pathway or the MEP/DOXP pathway, for the terpenoid building blocks: isopentenyl diphosphate (IPP) and dimethylallyl diphosphate (DMAPP). The action of prenyltransferases then generates higher-order building blocks: geranyl diphosphate (GPP), farsenyl diphosphate (FPP), and geranylgeranyl diphosphate (GGPP), which are the precursors of monoterpenoids (C10), sesquiterpenoids (C15), and diterpenoids (C20), respectively. Condensation of these building blocks gives rise to the precursors of sterols (C30) and carotenoids (C40). The MEP/DOXP pathway is absent in higher animals and fungi, but in green plants the MEP/DOXP and mevalonate pathways co-exist in separate cellular compartments. The MEP/DOXP pathway, operating in the plastids, is responsible for the formation of essential oil monoterpenes and linalyl acetate, some sesquiterpenes, diterpenes, and carotenoids and phytol. The mevalonate pathway, operating in the cytosol, gives rise to triterpenes, sterols, and most sesquiterpenes.

C5 isoprenoid biosynthesis, mevalonate pathway, archaea (module M00849, complete in this genome)
(1) Acetyl-CoA <=> Acetoacetyl-CoA. 2 Acetyl-CoA <=> CoA + Acetoacetyl-CoA (R00238, EC 2.3.1.9). Catalysed by acetyl-CoA C-acetyltransferase: A3L08_00525.
(2) Acetoacetyl-CoA + Acetyl-CoA => (S)-3-Hydroxy-3-methylglutaryl-CoA. (S)-3-Hydroxy-3-methylglutaryl-CoA + CoA <=> Acetyl-CoA + H2O + Acetoacetyl-CoA (R01978, EC 2.3.3.10). Catalysed by hydroxymethylglutaryl-CoA synthase: A3L08_00530.
(3) (S)-3-Hydroxy-3-methylglutaryl-CoA => (R)-Mevalonate. (R)-Mevalonate + CoA + 2 NADP+ <=> (S)-3-Hydroxy-3-methylglutaryl-CoA + 2 NADPH + 2 H+ (R02082, EC 1.1.1.34). Catalysed by hydroxymethylglutaryl-CoA reductase (NADPH): A3L08_05690.
(4) (R)-Mevalonate => (R)-5-Phosphomevalonate. ATP + (R)-Mevalonate <=> ADP + (R)-5-Phosphomevalonate (R02245, EC 2.7.1.36). Catalysed by mevalonate kinase: A3L08_04385.
(5) (R)-5-Phosphomevalonate => trans-Anhydromevalonate 5-phosphate. (R)-5-Phosphomevalonate <=> trans-Anhydromevalonate 5-phosphate + H2O (R12894, EC 4.2.1.182). Catalysed by phosphomecalonate degydratase small subunit: A3L08_06355; phosphomecalonate degydratase large subunit: A3L08_06360.
(6) trans-Anhydromevalonate 5-phosphate => Isopentenyl phosphate. trans-Anhydromevalonate 5-phosphate <=> Isopentenyl phosphate + CO2 (R12895, EC 4.1.1.126). Catalysed by flavin prenyltransferase: A3L08_07795; anhydromevalonate phosphate decarboxylase: A3L08_05655.
(7) From the product of step 3: (R)-Mevalonate => (R)-Mevalonate 3-phosphate. Reaction R10779. No gene is listed for this step.
(8) (R)-Mevalonate 3-phosphate => (R)-Mevalonate 3,5-bisphosphate. Reaction R10780. No gene is listed for this step.
(9) (R)-Mevalonate 3,5-bisphosphate => Isopentenyl phosphate. Reaction R10781. No gene is listed for this step.
(10) Isopentenyl phosphate => Isopentenyl diphosphate. ATP + Isopentenyl phosphate <=> ADP + Isopentenyl diphosphate (R10093, EC 2.7.4.26). Catalysed by isopentenyl phosphate kinase: A3L08_04390.
(11) Isopentenyl diphosphate <=> Dimethylallyl diphosphate (R01123, EC 5.3.3.2). Catalysed by isopentenyl-diphosphate Delta-isomerase: A3L08_04415.

C10-C20 isoprenoid biosynthesis, bacteria (module M00364, complete in this genome)
(1) Dimethylallyl diphosphate + Isopentenyl diphosphate => Geranyl diphosphate. Dimethylallyl diphosphate + Isopentenyl diphosphate <=> Diphosphate + Geranyl diphosphate (R01658, EC 2.5.1.1). Catalysed by geranylgeranyl diphosphate synthase, type I: A3L08_04425.
(2) Geranyl diphosphate + Isopentenyl diphosphate => trans,trans-Farnesyl diphosphate. Geranyl diphosphate + Isopentenyl diphosphate <=> Diphosphate + trans,trans-Farnesyl diphosphate (R02003, EC 2.5.1.10). Catalysed by geranylgeranyl diphosphate synthase, type I: A3L08_04425.
(3) trans,trans-Farnesyl diphosphate + Isopentenyl diphosphate => Geranylgeranyl diphosphate. trans,trans-Farnesyl diphosphate + Isopentenyl diphosphate <=> Diphosphate + Geranylgeranyl diphosphate (R02061, EC 2.5.1.29). Catalysed by geranylgeranyl diphosphate synthase, type I: A3L08_04425.

Further reactions
* Geranylgeranyl diphosphate => tritrans,heptacis-Undecaprenyl diphosphate. Geranylgeranyl diphosphate + 7 Isopentenyl diphosphate <=> 7 Diphosphate + tritrans,heptacis-Undecaprenyl diphosphate (R09730, EC 2.5.1.89). Catalysed by tritrans,polycis-undecaprenyl-diphosphate synthase [geranylgeranyl-diphosphate specific]: A3L08_05560.

Modules complete in this genome
* C10-C20 isoprenoid biosynthesis, bacteria (M00364)
* C10-C20 isoprenoid biosynthesis, archaea (M00365)
* C5 isoprenoid biosynthesis, mevalonate pathway, archaea (M00849)
